# Caprolactam degradation - Paracidovorax avenae
KEGG pathway aaa00930
Organism: Paracidovorax avenae (Prokaryotes > Bacteria > Betaproteobacteria > Paracidovorax)
Genes are placed on KEGG's reference pathway by orthology. The organism may not use every step.
Class: Metabolism > Xenobiotics biodegradation and metabolism

## Reactions
- epsilon-Caprolactone => 6-Hydroxyhexanoic acid. epsilon-Caprolactone + H2O <=> 6-Hydroxyhexanoic acid (R03751, EC 3.1.1.17). Catalysed by gluconolactonase: Acav_4662, Acav_2152, Acav_1615, Acav_2607.
- 5-Carboxy-2-pentenoyl-CoA => (3S)-3-Hydroxyadipyl-CoA. 5-Carboxy-2-pentenoyl-CoA + H2O <=> (3S)-3-Hydroxyadipyl-CoA (R06942, EC 4.2.1.17). Catalysed by enoyl-CoA hydratase: Acav_0832.
